# Cellular respiration > oxidative phosphorylation > ATP synthase complex > peripheral MF1 subcomplex > subunit delta_

Organism: Secale cereale
Source: MapMan bin assignment (PLAZA 5.0)

Genes assigned to this bin (2):
- GWHGASIY008124
- GWHGASIY008164

Identifier: 2.4.6.2.5
Parent bin: Cellular respiration > oxidative phosphorylation > ATP synthase complex > peripheral MF1 subcomplex
